DUMP biosynthesis in Maritimibacter fusiformis

Class: Pyrimidine metabolism. Proteins placed by automatic annotation (unreviewed entries).

Sub-pathway: dUMP from dCTP (dUTP route)
Step 2 of 2: dUTP diphosphatase (EC 3.6.1.23). Genes: dut (FVF75_06075, A0A5D0RKY8)
  dUTP + H2O = dUMP + diphosphate + H(+) [RHEA:10248]
